Thiamine diphosphate biosynthesis in Silvimonas terrae

Class: Cofactor biosynthesis. Proteins placed by automatic annotation (unreviewed entries).

Sub-pathway: 4-methyl-5-(2-phosphoethyl)-thiazole from 5-(2-hydroxyethyl)-4-methylthiazole
Step 1 of 1: hydroxyethylthiazole kinase (EC 2.7.1.50). Genes: thiM (HNQ50_000908, A0A840RCP2)
  5-(2-hydroxyethyl)-4-methylthiazole + ATP = 4-methyl-5-(2-phosphooxyethyl)-thiazole + ADP + H(+) [RHEA:24212]

Sub-pathway: thiamine phosphate from 4-amino-2-methyl-5-diphosphomethylpyrimidine and 4-methyl-5-(2-phosphoethyl)-thiazole
Step 1 of 1: thiamine phosphate synthase (EC 2.5.1.3). Genes: thiE (HNQ50_000907, A0A840RA04)
  2-[(2R,5Z)-2-carboxy-4-methylthiazol-5(2H)-ylidene]ethyl phosphate + 4-amino-2-methyl-5-(diphosphooxymethyl)pyrimidine + 2 H(+) = thiamine phosphate + CO2 + diphosphate [RHEA:47844]
  2-(2-carboxy-4-methylthiazol-5-yl)ethyl phosphate + 4-amino-2-methyl-5-(diphosphooxymethyl)pyrimidine + 2 H(+) = thiamine phosphate + CO2 + diphosphate [RHEA:47848]
  4-methyl-5-(2-phosphooxyethyl)-thiazole + 4-amino-2-methyl-5-(diphosphooxymethyl)pyrimidine + H(+) = thiamine phosphate + diphosphate [RHEA:22328]

Sub-pathway: thiamine diphosphate from thiamine phosphate
Step 1 of 1: thiamine-phosphate kinase (EC 2.7.4.16). Genes: thiL (HNQ50_000972, A0A840RD10)
  thiamine phosphate + ATP = thiamine diphosphate + ADP [RHEA:15913]

Not placed at a step:
Member: phosphomethylpyrimidine synthase (EC 4.1.99.17). Genes: thiC (HNQ50_003184, A0A840RJP7)
  5-amino-1-(5-phospho-beta-D-ribosyl)imidazole + S-adenosyl-L-methionine = 4-amino-2-methyl-5-(phosphooxymethyl)pyrimidine + CO + 5'-deoxyadenosine + formate + L-methionine + 3 H(+) [RHEA:24840]
Member: thiazole synthase (EC 2.8.1.10). Genes: thiG (HNQ50_003767, A0A840RLE9)
  [ThiS sulfur-carrier protein]-C-terminal-Gly-aminoethanethioate + 2-iminoacetate + 1-deoxy-D-xylulose 5-phosphate = [ThiS sulfur-carrier protein]-C-terminal Gly-Gly + 2-[(2R,5Z)-2-carboxy-4-methylthiazol-5(2H)-ylidene]ethyl phosphate + 2 H2O + H(+) [RHEA:26297]
Other members. Genes: HNQ50_000906 (A0A840RC87), HNQ50_002704 (A0A840RFZ1)
